A KEGG organism pathway
Organism: Prevotella nigrescens (Prokaryotes > Bacteria > Bacteroidota > Prevotella)
The steps and any description are KEGG's general ones. This genome's genes are matched to them by orthology.
Only part of this genome's gene assignments is listed here.

Reaction sequence 1
1) D-Glucose 1-phosphate => dTDP-glucose. dTTP + D-Glucose 1-phosphate <=> Diphosphate + dTDP-glucose (R02328, EC 2.7.7.24). Catalysed by glucose-1-phosphate thymidylyltransferase: rfbA (J5A59_07180).
2) dTDP-glucose => dTDP-4-oxo-6-deoxy-D-glucose. dTDP-glucose <=> dTDP-4-oxo-6-deoxy-D-glucose + H2O (R06513, EC 4.2.1.46). Catalysed by dTDP-glucose 4,6-dehydratase: rfbB (J5A59_09085).
3) dTDP-4-oxo-6-deoxy-D-glucose <=> dTDP-4-dehydro-beta-L-rhamnose (R06514, EC 5.1.3.13). Catalysed by dTDP-4-dehydrorhamnose 3,5-epimerase: rfbC (J5A59_09485).
4) dTDP-4-dehydro-beta-L-rhamnose => dTDP-L-rhamnose. dTDP-L-rhamnose + NADP+ <=> dTDP-4-dehydro-beta-L-rhamnose + NADPH + H+ (R02777, EC 1.1.1.133). Catalysed by dTDP-4-dehydrorhamnose reductase: rfbD (J5A59_08840).

This pathway is Polyketide sugar unit biosynthesis - Prevotella nigrescens.
KEGG pathway pni00523
Class: Metabolism > Metabolism of terpenoids and polyketides

Modules complete in this genome
- dTDP-L-Rha biosynthesis, Glc-1P => dTDP-L-Rha (M00793)
